DUMP biosynthesis in Parerythrobacter jejuensis

Class: Pyrimidine metabolism. Proteins placed by automatic annotation (unreviewed entries).

Sub-pathway: dUMP from dCTP (dUTP route)
Step 1 of 2: dCTP deaminase (EC 3.5.4.13). Genes: dcd (GRI94_05355, A0A845AQW6)
  dCTP + H2O + H(+) = dUTP + NH4(+) [RHEA:22680]
Step 2 of 2: dUTP diphosphatase (EC 3.6.1.23). Genes: dut (GRI94_01490, A0A845B2Q1)
  dUTP + H2O = dUMP + diphosphate + H(+) [RHEA:10248]
